Amino acid metabolism > biosynthesis > aspartate family > asparagine
Zostera marina, MapMan bin assignment (PLAZA 5.0)

Identifier: 4.1.2.1
Parent bin: Amino acid metabolism > biosynthesis > aspartate family
Child terms with annotated genes: Amino acid metabolism > biosynthesis > aspartate family > asparagine > L-asparaginase (4); Amino acid metabolism > biosynthesis > aspartate family > asparagine > asparagine aminotransaminase (1); Amino acid metabolism > biosynthesis > aspartate family > asparagine > omega-amidase (2)

Amino acid metabolism > biosynthesis > aspartate family > asparagine > L-asparaginase (4):
- Zosma01g01820
- Zosma04g09900
- Zosma04g09910
- Zosma03g32310

Amino acid metabolism > biosynthesis > aspartate family > asparagine > asparagine aminotransaminase (1):
Zosma01g39290

Amino acid metabolism > biosynthesis > aspartate family > asparagine > omega-amidase (2):
Zosma06g13200, Zosma06g13190
